Organism: Acer yangbiense. Proteins placed by automatic annotation (unreviewed entries).

Other members. Genes: EZV62_027650 (A0A5C7GW96), EZV62_023506 (A0A5C7H3C5), EZV62_021102 (A0A5C7H4J0), EZV62_019530 (A0A5C7HB98), EZV62_019381 (A0A5C7HC50), EZV62_015825 (A0A5C7HNX4), EZV62_016818 (A0A5C7HQ83), EZV62_014231 (A0A5C7HS50), EZV62_014245 (A0A5C7HTZ7), EZV62_014911 (A0A5C7HU08), EZV62_007282 (A0A5C7IA06), EZV62_003135 (A0A5C7IFW8), EZV62_003133 (A0A5C7IGL2), EZV62_003137 (A0A5C7IHK4), EZV62_004385 (A0A5C7IJQ2), EZV62_004798 (A0A5C7IKR0), EZV62_002394 (A0A5C7IX62), EZV62_002191 (A0A5C7IYC7)

Pathway: glycosylphosphatidylinositol-anchor biosynthesis (glycolipid biosynthesis) in Acer yangbiense.
